# Citrate cycle (TCA cycle) - Leuconostoc sp. C2
KEGG pathway lec00020
Organism: Leuconostoc sp. C2 (Prokaryotes > Bacteria > Bacilli > Leuconostoc)
Derived from the reference map by orthology, which does not show that the pathway is active here.
Class: Metabolism > Carbohydrate metabolism

The citrate cycle (TCA cycle, Krebs cycle) is an important aerobic pathway for the final steps of the oxidation of carbohydrates and fatty acids. The cycle starts with acetyl-CoA, the activated form of acetate, derived from glycolysis and pyruvate oxidation for carbohydrates and from beta oxidation of fatty acids. The two-carbon acetyl group in acetyl-CoA is transferred to the four-carbon compound of oxaloacetate to form the six-carbon compound of citrate. In a series of reactions two carbons in citrate are oxidized to CO2 and the reaction pathway supplies NADH for use in the oxidative phosphorylation and other metabolic processes. The pathway also supplies important precursor metabolites including 2-oxoglutarate. At the end of the cycle the remaining four-carbon part is transformed back to oxaloacetate. According to the genome sequence data, many organisms seem to lack genes for the full cycle, but contain genes for specific segments.

## Pyruvate oxidation, pyruvate => acetyl-CoA (module M00307, complete in this genome)
1. Pyruvate + Thiamin diphosphate => 2-(alpha-Hydroxyethyl)thiamine diphosphate. Pyruvate + Thiamin diphosphate <=> 2-(alpha-Hydroxyethyl)thiamine diphosphate + CO2 (R00014, EC 1.2.4.1). Catalysed by pyruvate dehydrogenase E1 component subunit alpha: LGMK_00025; pyruvate dehydrogenase E1 component subunit beta: LGMK_00030.
2. 2-(alpha-Hydroxyethyl)thiamine diphosphate + Enzyme N6-(lipoyl)lysine <=> [Dihydrolipoyllysine-residue acetyltransferase] S-acetyldihydrolipoyllysine + Thiamin diphosphate (R03270, EC 1.2.4.1). Catalysed by pyruvate dehydrogenase E1 component subunit alpha: LGMK_00025; pyruvate dehydrogenase E1 component subunit beta: LGMK_00030.
3. [Dihydrolipoyllysine-residue acetyltransferase] S-acetyldihydrolipoyllysine <=> Acetyl-CoA + Enzyme N6-(dihydrolipoyl)lysine. Acetyl-CoA + Enzyme N6-(dihydrolipoyl)lysine <=> CoA + [Dihydrolipoyllysine-residue acetyltransferase] S-acetyldihydrolipoyllysine (R02569, EC 2.3.1.12). Catalysed by pyruvate dehydrogenase E2 component (dihydrolipoyllysine-residue acetyltransferase): LGMK_00035.
- Alternative to steps 1-3: Pyruvate => Acetyl-CoA. Pyruvate + CoA + NAD+ <=> Acetyl-CoA + CO2 + NADH + H+ (R00209, EC 1.2.1.104). Catalysed by pyruvate dehydrogenase E1 component subunit alpha: LGMK_00025; pyruvate dehydrogenase E1 component subunit beta: LGMK_00030; dihydrolipoyl dehydrogenase: LGMK_00040; pyruvate dehydrogenase E2 component (dihydrolipoyllysine-residue acetyltransferase): LGMK_00035.
4. Enzyme N6-(dihydrolipoyl)lysine <=> Enzyme N6-(lipoyl)lysine. Enzyme N6-(dihydrolipoyl)lysine + NAD+ <=> Enzyme N6-(lipoyl)lysine + NADH + H+ (R07618, EC 1.8.1.4). Catalysed by dihydrolipoyl dehydrogenase: LGMK_00040.

## Modules complete in this genome
- Pyruvate oxidation, pyruvate => acetyl-CoA (M00307)
